Organism: Mus musculus (translated from human by orthology)

Regulation collected from pathway and interaction resources:
- E2f4 (Transcription factor E2F4) regulates transcription of [this gene product] [HTRIdb; PMID 17531812]
- Ezh2 (Histone-lysine N-methyltransferase EZH2) induces transcription of [this gene product] [IntAct; PMID 25417162]
- Myc (Myc proto-oncogene protein) induces transcription of [this gene product] [DoRothEA-A, HTRI, HTRIdb, RegNetwork, TRED, DoRothEA confidence A; PMID 12695333]

Target: Hoxd13
Identifier: P70217
Protein name: Homeobox protein Hox-D13